Ligases: forming carbon-oxygen bonds (EC 6.1) in the metabolic network rhea_BUCAI of Buchnera aphidicola subsp. Acyrthosiphon pisum (strain APS) (Acyrthosiphon pisum symbiotic bacterium)

- tyrosine--tRNA ligase: tRNA(Tyr) + ATP + L-tyrosine <=> diphosphate + AMP + L-Tyrosyl-tRNA(Tyr) [generic compartment 1]. Genes: BU121. EC 6.1.1.1
- valine--tRNA ligase: tRNA(Val) + L-valine + ATP <=> diphosphate + AMP + L-Valyl-tRNA(Val) [generic compartment 1]. Genes: BU366. EC 6.1.1.9
- isoleucine--tRNA ligase: tRNA(Ile) + L-isoleucine + ATP <=> diphosphate + AMP + L-Isoleucyl-tRNA(Ile) [generic compartment 1]. Genes: BU149. EC 6.1.1.5
- asparagine--tRNA ligase: tRNA(Asn) + L-asparagine + ATP <=> diphosphate + AMP + L-Asparaginyl-tRNA(Asn) [generic compartment 1]. Genes: BU360. EC 6.1.1.22
- leucine--tRNA ligase: tRNA(Leu) + L-leucine + ATP <=> diphosphate + AMP + L-Leucyl-tRNA(Leu) [generic compartment 1]. Genes: BU444. EC 6.1.1.4
- serine--tRNA ligase: tRNA(Ser) + ATP + L-serine <=> L-seryl-tRNA(Ser) + diphosphate + AMP [generic compartment 1]. Genes: BU313. EC 6.1.1.11
- alanine--tRNA ligase: tRNA(Ala) + L-alanine + ATP <=> diphosphate + AMP + L-Alanyl-tRNA(Ala) [generic compartment 1]. Genes: BU403. EC 6.1.1.7
- methionine--tRNA ligase: tRNA(Met) + ATP + L-methionine <=> diphosphate + AMP + L-Methionyl-tRNA (Met) [generic compartment 1]. Genes: BU109. EC 6.1.1.10
- proline--tRNA ligase: tRNA(Pro) + L-proline + ATP <=> diphosphate + AMP + L-Prolyl-tRNA(Pro) [generic compartment 1]. Genes: BU239. EC 6.1.1.15
- glycine--tRNA ligase: tRNA(Gly) + ATP + glycine <=> diphosphate + AMP + Glycyl-tRNA(Gly) [generic compartment 1]. Genes: BU136 or BU135. EC 6.1.1.14
- histidine--tRNA ligase: tRNA(His) + L-histidine + ATP <=> diphosphate + AMP + L-Histidyl-tRNA(His) [generic compartment 1]. Genes: BU288. EC 6.1.1.21
- cysteine--tRNA ligase: tRNA(Cys) + ATP + L-cysteine <=> diphosphate + AMP + L-Cysteinyl-tRNA(Cys) [generic compartment 1]. Genes: BU487. EC 6.1.1.16
- phenylalanine--tRNA ligase: tRNA(Phe) + ATP + L-phenylalanine <=> diphosphate + AMP + L-Phenylalanyl-tRNA(Phe) [generic compartment 1]. Genes: BU129 or BU130. EC 6.1.1.20
- aspartate--tRNA ligase: tRNA(Asp) + L-aspartate + ATP <=> diphosphate + AMP + L-Aspartyl-tRNA(Asp) [generic compartment 1]. Genes: BU316. EC 6.1.1.12
- glutamine--tRNA ligase: tRNA(Gln) + ATP + L-glutamine <=> diphosphate + AMP + L-Glutaminyl-tRNA(Gln) [generic compartment 1]. Genes: BU415. EC 6.1.1.18
- arginine--tRNA ligase: tRNA(Arg) + ATP + L-arginine <=> diphosphate + AMP + L-Arginyl-tRNA(Arg) [generic compartment 1]. Genes: BU242. EC 6.1.1.19
- lysine--tRNA ligase: L-lysyl-tRNA(Lys) + diphosphate + AMP <=> tRNA(Lys) + L-lysine + ATP [generic compartment 1]. Genes: BU437. EC 6.1.1.6
- glutamate--tRNA ligase: tRNA(Glu) + ATP + L-glutamate <=> diphosphate + AMP + L-Glutamyl-tRNA(Glu) [generic compartment 1]. Genes: BU070. EC 6.1.1.17
- tryptophan--tRNA ligase: tRNA(Trp) + L-tryptophan + ATP <=> diphosphate + AMP + L-Tryptophanyl-tRNA(Trp) [generic compartment 1]. Genes: BU536. EC 6.1.1.2
- threonine--tRNA ligase: tRNA(Thr) + ATP + L-threonine <=> diphosphate + AMP + L-Threonyl-tRNA(Thr) [generic compartment 1]. Genes: BU125. EC 6.1.1.3
- serine--tRNA ligase: tRNA(Sec) + ATP + L-serine <=> L-seryl-tRNA(Sec) + diphosphate + AMP [generic compartment 1]. Genes: BU313. EC 6.1.1.11
